One subsystem of Gut microbiome atlas model msp_1527, a genome-scale metabolic model of unclassified Lachnospiraceae (metagenomic species pangenome msp_1527): 12 reactions.
The model file names no subsystems; reactions are grouped by the subsystem or pathway that their identifiers have in BiGG, VMH, KEGG or MetaCyc, so a group may be only a fragment of its pathway.

reaction | equation | compartment | EC | gene rule | PMID
ATP:L-aspartate 4-phosphotransferase | ATP + L-Aspartate + H+ ⇌ ADP + 4-Phospho-L-aspartate | cytosol | 2.7.2.4 | - | -
L-Aspartate-4-semialdehyde:NADP+ oxidoreductase (phosphorylating) | NADP + Phosphate + L-Aspartate4-semialdehyde ⇌ NADPH + 4-Phospho-L-aspartate | cytosol | 1.2.1.11 | - | -
L-O-Phosphoserine phosphohydrolase | H2O + phosphoserine → Phosphate + L-Serine + H+ | cytosol | 3.1.3.3 | - | -
L-serine ammonia-lyase | L-Serine → NH3 + Pyruvate | cytosol | 4.2.1.13, 4.3.1.15, 4.3.1.17, 4.3.1.19 | - | -
5,10-Methylenetetrahydrofolate:glycine hydroxymethyltransferase | H2O + Glycine + 5-10-Methylenetetrahydrofolate ⇌ L-Serine + Tetrahydrofolate | cytosol | 2.1.2.1 | - | -
3-Phospho-D-glycerate:NAD+ 2-oxidoreductase | NADH + H+ + 3-Phosphonooxypyruvate → NAD + 3-Phosphoglycerate | cytosol | 1.1.1.95 | - | -
ATP:L-homoserine O-phosphotransferase | ATP + L-Homoserine → ADP + O-Phospho-L-homoserine | cytosol | 2.7.1.39 | - | -
O-Phospho-L-homoserine phospho-lyase (adding water) | H2O + O-Phospho-L-homoserine → Phosphate + H+ + L-Threonine | cytosol | 4.2.3.1, 4.2.99.2 | - | -
L-threonine ammonia-lyase | L-Threonine → NH3 + 2-Oxobutyrate | cytosol | 4.3.1.19 | - | -
L-Allothreonine acetaldehyde-lyase | L-Allothreonine → Glycine + Acetaldehyde | cytosol | 4.1.2.5 | - | -
Glycine:2-oxoglutarate aminotransferase | 2-Oxoglutarate + Glycine ⇌ L-Glutamate + Glyoxalate | cytosol | 2.6.1.4 | - | -
L-Threonine acetaldehyde-lyase | Glycine + Acetaldehyde → L-Threonine | cytosol | 4.1.2.5 | - | -

Subsystem: Glycine, serine and threonine metabolism